Gut microbiome atlas model msp_0470: Lysine degradation
Organism: unclassified Prevotellaceae (metagenomic species pangenome msp_0470)
3 reactions.
The model file names no subsystems; reactions are grouped by the subsystem or pathway that their identifiers have in BiGG, VMH, KEGG or MetaCyc, so a group may be only a fragment of its pathway.

- L-Lysine + H+ => CO2 + Cadaverine in the cytosol. L-Lysine carboxy-lyase (EC 4.1.1.18), no gene assigned.
- H2O + NAD + 4-Trimethylammoniobutanal => NADH + 2 H+ + gamma-butyrobetaine in the cytosol. 4-Trimethylammoniobutanal:NAD+ 1-oxidoreductase (EC 1.2.1.3, 1.2.1.47), no gene assigned.
- Glycine + 4-Trimethylammoniobutanal <=> 3-Hydroxy-N6,N6,N6-trimethyl-L-lysine in the cytosol. 5,10-Methylenetetrahydrofolate:glycine hydroxymethyltransferase (EC 2.1.2.1, 4.1.2.-), no gene assigned.